EMBL GEMs Paracoccus seriniphilus DSM 14827: Alternate Carbon Metabolism
Organism: Paracoccus seriniphilus DSM 14827
108 reactions and 112 genes.
The model file names no subsystems; reactions are grouped by the subsystem or pathway that their identifiers have in BiGG, VMH, KEGG or MetaCyc, so a group may be only a fragment of its pathway.

reaction | equation | compartment | EC | gene rule | PMID
2hh24dd hydratase | H2O + 2-Hydroxyhepta-2-4-dienedioate -> 2,4-Dihydroxyhept-2-enedioate | cytosol | - | - | -
2,4-dihydroxyhept-2-ene-1,7-dioic acid aldolase | 2,4-Dihydroxyhept-2-enedioate -> Pyruvate + Succinic semialdehyde | cytosol | 4.1.2.52 | WP_089344236.1 | -
2-dehydro-3-deoxy-6-phosphogalactonate aldolase | 2-Dehydro-3-deoxy-D-galactonate 6-phosphate <-> Glyceraldehyde 3-phosphate + Pyruvate | cytosol | 4.1.2.55 | WP_089345073.1 | -
Tagatose-bisphosphate aldolase | D-Tagatose 1,6-biphosphate <-> Dihydroxyacetone phosphate + Glyceraldehyde 3-phosphate | cytosol | 4.1.2.40 | WP_089345183.1 or (WP_089345422.1 and WP_089345439.1) | -
Glycerol-3-phosphate dehydrogenase (NADP) | Glycerol 3-phosphate + NADP+ <-> Dihydroxyacetone phosphate + H+ + NADPH | cytosol | 1.1.1.94 | WP_089343654.1 | -
5-dehydro-D-gluconate reductase | 5-Dehydro-D-gluconate + H+ + NADPH <-> D-Gluconate + NADP+ | cytosol | 1.1.1.69 | WP_089345486.1 | -
Gluconokinase | ATP + D-Gluconate -> 6-Phospho-D-gluconate + ADP + H+ | cytosol | 2.7.1.12 | WP_089342509.1 | -
Arabinose-5-phosphate isomerase | D-Ribulose 5-phosphate <-> D-Arabinose 5-phosphate | cytosol | 5.3.1.13 | WP_089342540.1 | -
N-acetylmuramate 6-phosphate hydrolase | N-acetylmuramate 6-phosphate + H2O -> N-Acetyl-D-glucosamine 6-phosphate + D-Lactate | cytosol | 4.2.1.126 | - | -
N-acetylglucosamine-6-phosphate deacetylase | N-Acetyl-D-glucosamine 6-phosphate + H2O -> Acetate + D-Glucosamine 6-phosphate | cytosol | 3.5.1.25 | WP_089344053.1 | -
Alcohol dehydrogenase (methanol) | Methanol + NAD+ <-> Formaldehyde + H+ + NADH | cytosol | 1.1.1.244 | WP_089342814.1 | -
Alcohol dehydrogenase (glycerol) | D-Glyceraldehyde + H+ + NADH <-> Glycerol + NAD+ | cytosol | 1.1.1.72 | WP_089342814.1 or WP_089345037.1 | -
Glycerol kinase | ATP + Glycerol -> ADP + Glycerol 3-phosphate + H+ | cytosol | 2.7.1.30 | WP_089345314.1 | -
Alcohol dehydrogenase (butanol) | NAD+ + Butanol <-> Butanal + H+ + NADH | cytosol | 1.1.1, 1.1.1.- | WP_089342814.1 | -
Aldehyde dehydrogenase (butanal, NAD) | Butanal + H2O + NAD+ -> Butyrate (n-C4:0) + 2 H+ + NADH | cytosol | - | WP_089345182.1 | -
Aldehyde dehydrogenase (phenylacetaldehyde, NAD) | H2O + NAD+ + Phenylacetaldehyde <-> 2 H+ + NADH + Phenylacetic acid | cytosol | 1.2.1.5 | WP_089345649.1 | -
Phenylacetate-CoA ligase | ATP + CoA + Phenylacetic acid -> AMP + Phenylacetyl-CoA + Diphosphate | cytosol | 6.2.1.30 | WP_089343944.1 | -
Ring 1,2-phenylacetyl-CoA epoxidase (NADPH) | H+ + NADPH + O2 + Phenylacetyl-CoA -> H2O + NADP+ + Ring 1,2-epoxyphenylacetyl-CoA | cytosol | - | - | -
Ring 1,2-epoxyphenylacetyl-CoA isomerase (oxepin-CoA forming) | Ring 1,2-epoxyphenylacetyl-CoA <-> 2-oxepin-2(3H)-ylideneacetyl-CoA | cytosol | - | WP_089343398.1 | -
Oxepin-CoA hydrolase/ 3-oxo-5,6-dehydrosuberyl-CoA semialdehyde dehydrogenase (NADP+) | 2-oxepin-2(3H)-ylideneacetyl-CoA + 2 H2O + NADP+ -> 3-oxo-5,6-dehydrosuberyl-CoA + 2 H+ + NADPH | cytosol | - | WP_089343617.1 | -
3-oxo-5,6-dehydrosuberyl-CoA thiolase | 3-oxo-5,6-dehydrosuberyl-CoA + CoA -> 2,3-dehydroadipyl-CoA + Acetyl-CoA | cytosol | 2.3.1.223 | WP_089343398.1 and WP_089343594.1 | -
2,3-dehydroadipyl-CoA hydratase | 2,3-dehydroadipyl-CoA + H2O <-> (3S)-3-Hydroxyadipyl-CoA | cytosol | 4.2.1.17 | WP_089343978.1 | -
3-hydroxyadipyl-CoA dehydrogenase (NAD+) | (3S)-3-Hydroxyadipyl-CoA + NAD+ <-> H+ + NADH + 3-Oxoadipyl-CoA | cytosol | 1.1.1.35 | - | -
Aldehyde dehydrogenase (propanal, NADP) | H2O + NADP+ + Propanal -> 2 H+ + NADPH + Propionate (n-C3:0) | cytosol | - | WP_089342412.1 | -
Acetate-CoA ligase (ADP-forming) | ATP + CoA + Propionate (n-C3:0) -> ADP + Phosphate + Propanoyl-CoA | cytosol | 6.2.1.13 | WP_089343408.1 | -
Propanoyl-CoA: succinate CoA-transferase | Propanoyl-CoA + Succinate -> Propionate (n-C3:0) + Succinyl-CoA | cytosol | 2.8.3.1 | WP_089344205.1 | -
Propionate kinase | ADP + Propanoyl phosphate <-> ATP + Propionate (n-C3:0) | cytosol | 2.7.2.15 | WP_089342485.1 or WP_089344638.1 | -
Methylmalonyl-CoA mutase | Succinyl-CoA -> (S)-Methylmalonyl-CoA | cytosol | - | WP_089343365.1 | -
Methylmalonyl-CoA decarboxylase | H+ + (S)-Methylmalonyl-CoA -> CO2 + Propanoyl-CoA | cytosol | 4.1.1.9 | - | -
Phosphate acetyltransferase | Phosphate + Propanoyl-CoA -> CoA + Propanoyl phosphate | cytosol | 2.3.1.8 | WP_089346052.1 | -
Methylmalonyl-CoA epimerase | (R)-Methylmalonyl-CoA <-> (S)-Methylmalonyl-CoA | cytosol | 5.1.99.1 | WP_089342751.1 or WP_089343236.1 | -
Methylmalonyl-CoA mutase | Succinyl-CoA -> (R)-Methylmalonyl-CoA | cytosol | 5.4.99.2 | WP_089343365.1 or WP_089344854.1 | -
3-oxoacid CoA-transferase (Succinyl-CoA: 3-methylbutanoate) | Succinyl-CoA + 3-Methylbutanoic acid <-> Succinate + Isovaleryl-CoA | cytosol | - | - | -
4-methyl-2-oxopentaoate dehydrogenase (ferredoxin) | 4-Methyl-2-oxopentanoate + CoA + Ferredoxin (oxidized form 4:2) <-> CO2 + H+ + Isovaleryl-CoA + Ferredoxin (reduced form 4:2) | cytosol | - | - | -
Altronate hydrolase | D-Altronate -> 2-Dehydro-3-deoxy-D-gluconate + H2O | cytosol | 4.2.1.7 | WP_089344007.1 | -
2-dehydro-3-deoxygluconokinase | 2-Dehydro-3-deoxy-D-gluconate + ATP -> 2-Dehydro-3-deoxy-D-gluconate 6-phosphate + ADP + H+ | cytosol | 2.7.1.45 | WP_089345421.1 or WP_089345658.1 | -
L-fucose isomerase | D Arabinose <-> D-Ribulose | cytosol | 5.3.1.3 | WP_089342430.1 | -
3,5-cyclic-nucleotide phosphodiesterase | H2O + Cyclic diguanosine monophosphate -> H+ + 5-Phosphoguanylyl(3->5)guanosine | cytosol | - | WP_089343097.1 or WP_089343726.1 or WP_089344515.1 or WP_089344993.1 or WP_089345409.1 or WP_089345674.1 | -
Cytidine hydrolase | Cytidine + H2O -> Cytosine + D-Ribose | cytosol | 3.2.2.8 | WP_089343497.1 | -
Ribokinase | ATP + D-Ribose -> ADP + H+ + Alpha-D-Ribose 5-phosphate | cytosol | 2.7.1.15 | WP_089342437.1 | -
Phosphopentomutase | Alpha-D-Ribose 1-phosphate <-> Alpha-D-Ribose 5-phosphate | cytosol | 5.4.2, 5.4.2.2, 5.4.2.7 | WP_089342451.1 or WP_089344698.1 | -
Deoxyribokinase | ATP + Deoxyribose -> 2-Deoxy-D-ribose 5-phosphate + ADP + H+ | cytosol | 2.7.1.15 | WP_089345086.1 | -
Deoxyribose-phosphate aldolase | 2-Deoxy-D-ribose 5-phosphate -> Acetaldehyde + Glyceraldehyde 3-phosphate | cytosol | 4.1.2.4 | WP_089345085.1 | -
Aldehyde dehydrogenase (acetaldehyde, NAD) | Acetaldehyde + H2O + NAD+ -> Acetate + 2 H+ + NADH | cytosol | 1.2.1.5 | WP_089342412.1 or WP_089344155.1 or WP_089344303.1 or WP_089344374.1 or WP_089345182.1 or WP_089345610.1 | -
Aldehyde dehydrogenase (acetaldehyde, NADP) | Acetaldehyde + H2O + NADP+ -> Acetate + 2 H+ + NADPH | cytosol | 1.2.1.5 | WP_089342412.1 or WP_089344155.1 | -
Phosphopentomutase 2 (deoxyribose) | 2-Deoxy-D-ribose 1-phosphate <-> 2-Deoxy-D-ribose 5-phosphate | cytosol | 5.4.2.7 | WP_089344698.1 | -
D(-)-tartrate dehydratase | D-tartrate -> H2O + Oxaloacetate | cytosol | 4.2.1.81 | WP_089344356.1 | -
Formyl-CoA Transferase | Formyl-CoA + Oxalate <-> Formate + Oxalyl-CoA | cytosol | 2.8.3.16 | WP_089345259.1 | -
Glycerol-2-phosphate phosphatase | Glycerol 2-phosphate + H2O -> Glycerol + Phosphate | cytosol | 3.1.3.19 | WP_089342623.1 | -
Galactarate dehydratase | D-Galactarate -> 5-Dehydro-4-deoxy-D-glucarate + H2O | cytosol | 4.2.1.42 | WP_089344008.1 or WP_089345973.1 | -
5-dehydro-4-deoxyglucarate aldolase | 5-Dehydro-4-deoxy-D-glucarate -> 2-Hydroxy-3-oxopropanoate + Pyruvate | cytosol | 4.1.2.20 | WP_089344018.1 | -
Hydroxypyruvate isomerase | Hydroxypyruvate <-> 2-Hydroxy-3-oxopropanoate | cytosol | 5.3.1.22 | WP_089343553.1 | -
Tartronate semialdehyde reductase | 2-Hydroxy-3-oxopropanoate + H+ + NADH <-> (R)-Glycerate + NAD+ | cytosol | 1.1.1.60 | WP_089342463.1 or WP_089342941.1 or WP_089344189.1 | -
Galactonate dehydratase | D-Galactonate -> 2-Dehydro-3-deoxy-D-galactonate + H2O | cytosol | 4.2.1.6 | WP_089343601.1 or WP_089345073.1 | -
2-dehydro-3-deoxygalactonokinase | 2-Dehydro-3-deoxy-D-galactonate + ATP -> 2-Dehydro-3-deoxy-D-galactonate 6-phosphate + ADP + H+ | cytosol | 2.7.1.58 | WP_089345072.1 | -
A-galactosidase (melibiose) | H2O + Melibiose -> D-Galactose + D-Glucose | cytosol | 3.2.1.22 | WP_089344089.1 or WP_089345071.1 | -
Galactokinase | ATP + D-Galactose <-> ADP + Alpha-D-Galactose 1-phosphate + H+ | cytosol | 2.7.1.6 | - | -
UDPglucose--hexose-1-phosphate uridylyltransferase | Alpha-D-Galactose 1-phosphate + UDPglucose <-> D-Glucose 1-phosphate + UDPgalactose | cytosol | 2.7.7.12 | - | -
Phosphoglucomutase | D-Glucose 1-phosphate <-> D-Glucose 6-phosphate | cytosol | 5.4.2.5 | WP_089342451.1 or WP_089345497.1 or WP_089345975.1 | -
Alpha,alpha-trehalose-phosphate synthase (UDP-forming) | D-Glucose 6-phosphate + UDPglucose -> H+ + Alpha,alpha'-Trehalose 6-phosphate + UDP | cytosol | 2.4.1.15 | WP_089342486.1 | -
Trehalose-6-phosphate hydrolase | H2O + Alpha,alpha'-Trehalose 6-phosphate -> D-Glucose 6-phosphate + D-Glucose | cytosol | 3.2.1.93 | WP_089342410.1 or WP_089342491.1 | -
Xylose isomerase | D-Glucose <-> D-Fructose | cytosol | 5.3.1.5 | WP_089345663.1 | -
Hexokinase (D-fructose:ATP) | ATP + D-Fructose -> ADP + D-Fructose 6-phosphate + H+ | cytosol | 2.7.1.4 | WP_089343091.1 or WP_089343165.1 or WP_089343172.1 or WP_089345421.1 | -
Mannose-6-phosphate isomerase | D-Mannose 6-phosphate <-> D-Fructose 6-phosphate | cytosol | 5.3.1.8 | WP_089343611.1 | -
Trehalose-phosphatase | H2O + Alpha,alpha'-Trehalose 6-phosphate -> Phosphate + Trehalose | cytosol | 3.1.3.12 | WP_089342485.1 or WP_089342486.1 | -
Maltose trehalose isomerase | Trehalose <-> Maltose | cytosol | 5.4.99.16 | - | -
Alpha,alpha-trehalase | H2O + Trehalose -> 2 D-Glucose | cytosol | 3.2.1.28 | - | -
UDPglucose 4-epimerase | UDPglucose <-> UDPgalactose | cytosol | 5.1.3.2 | WP_089342448.1 or WP_089343242.1 | -
Galactitol-1-phosphate dehydrogenase | Galactitol 1-phosphate + NAD+ <-> H+ + NADH + D-Tagatose 6-phosphate | cytosol | 1.1.1.251, 1.1.1. | WP_089345667.1 | -
Phosphofructokinase | ATP + D-Tagatose 6-phosphate -> ADP + H+ + D-Tagatose 1,6-biphosphate | cytosol | 2.7.1.56 | - | -
Glucuronate isomerase (D-glucuronate) | D-Glucuronate <-> D-Fructuronate | cytosol | 5.3.1.12 | WP_089344091.1 | -
Mannonate oxidoreductase | D-Mannonate + NAD+ <-> D-Fructuronate + H+ + NADH | cytosol | 1.1.1.57 | WP_089344090.1 or WP_089345768.1 | -
Glucuronate isomerase (D-galacturonate) | D-Galacturonate <-> D-Tagaturonate | cytosol | 5.3.1.12 | WP_089344091.1 | -
Tagaturonate reductase | D-Altronate + NAD+ <-> H+ + NADH + D-Tagaturonate | cytosol | 1.1.1.58 | WP_089345966.1 | -
Hydroxypyruvate reductase (NADH) | H+ + Hydroxypyruvate + NADH -> (R)-Glycerate + NAD+ | cytosol | 1.1.1.81 | WP_089343078.1 or WP_089344011.1 or WP_089344149.1 or WP_089344872.1 | -
Hydroxypyruvate reductase (NADPH) | H+ + Hydroxypyruvate + NADPH -> (R)-Glycerate + NADP+ | cytosol | 1.1.1.81 | WP_089344149.1 | -
Ketoinositol reductase | Myo-Inositol + NADP+ <-> H+ + NADPH + 2-Inosose | cytosol | - | WP_089345144.1 or WP_089346212.1 | -
B-galactosidase | H2O + Lactose -> D-Galactose + D-Glucose | cytosol | 3.2.1.23 | WP_089345075.1 | -
B-galactosidase | H2O + Lactose -> D-Galactose + D-Glucose | periplasm | 3.2.1.23 | - | -
Lactaldehyde dehydrogenase | H2O + L-Lactaldehyde + NAD+ -> 2 H+ + L-Lactate + NADH | cytosol | 1.2.1.22 | WP_089342412.1 or WP_089343336.1 or WP_089344155.1 or WP_089345037.1 or WP_089345182.1 or WP_089345632.1 | -
Lacaldehyde reductase (S-propane-1,2-diol forming) | H+ + L-Lactaldehyde + NADH <-> (S)-Propane-1,2-diol + NAD+ | cytosol | 1.1.1.77 | WP_089342814.1 | -
Malate decarboxylating oxidoreductase (decarboxylating) | D-Malate + NAD+ -> CO2 + NADH + Pyruvate | cytosol | 1.1.1.83 | WP_089344154.1 | -
2-methylcitrate dehydratase | 2-Methylcitrate -> Cis-2-Methylaconitate + H2O | cytosol | 4.2.1.79 | - | -
2-methylisocitrate dehydratase | Cis-2-Methylaconitate + H2O <-> Methylisocitrate | cytosol | 4.2.1.99 | WP_089344163.1 or WP_089344449.1 | -
Maltodextrin glucosidase (maltoheptaose) | H2O + Maltoheptaose -> D-Glucose + Maltohexaose | cytosol | 3.2.1.20 | WP_089342410.1 or WP_089344089.1 | -
Maltodextrin glucosidase (maltohexaose) | H2O + Maltohexaose -> D-Glucose + Maltopentaose | cytosol | 3.2.1.20 | WP_089342410.1 or WP_089344089.1 | -
Maltodextrin glucosidase (maltopentaose) | H2O + Maltopentaose -> D-Glucose + Maltotetraose | cytosol | 3.2.1.74 | WP_089342410.1 or WP_089344089.1 | -
Maltodextrin glucosidase (maltotetraose) | H2O + Maltotetraose -> D-Glucose + Maltotriose | cytosol | - | WP_089342410.1 or WP_089344089.1 | -
Maltodextrin glucosidase (maltotriose) | H2O + Maltotriose -> D-Glucose + Maltose | cytosol | 3.2.1.20 | WP_089342410.1 or WP_089344089.1 | -
D-mannonate hydrolyase | D-Mannonate -> 2-Dehydro-3-deoxy-D-gluconate + H2O | cytosol | 4.2.1.8 | WP_089344083.1 | -
Phosphoglycolate phosphatase | 2-Phosphoglycolate + H2O -> Glycolate + Phosphate | cytosol | 3.1.3.18 | WP_089343526.1 or WP_089344198.1 or WP_089344985.1 or WP_089345762.1 | -
Glycolate oxidase | Glycolate + Ubiquinone-8 -> Glyoxylate + Ubiquinol-8 | cytosol | - | (WP_089344735.1 and WP_089344761.1) or (WP_089344735.1 and WP_089344736.1 and WP_089344761.1) | -
Glycolate oxidase | Glycolate + Menaquinone 8 -> Glyoxylate + Menaquinol 8 | cytosol | - | (WP_089344735.1 and WP_089344761.1) or (WP_089344735.1 and WP_089344736.1 and WP_089344761.1) | -
Glycolate oxidase | 2-Demethylmenaquinone 8 + Glycolate -> 2-Demethylmenaquinol 8 + Glyoxylate | cytosol | - | (WP_089344735.1 and WP_089344761.1) or (WP_089344735.1 and WP_089344736.1 and WP_089344761.1) | -
Phosphomannomutase | D-Mannose 1-phosphate <-> D-Mannose 6-phosphate | cytosol | 5.4.2.8 | WP_089342451.1 or WP_089344770.1 | -
Mannose 6-phosphate phosphatase | H2O + D-Mannose 6-phosphate -> D-Mannose + Phosphate | cytosol | - | WP_089343383.1 | -
Sucrose hydrolyzing enzyme | H2O + Sucrose -> D-Fructose + D-Glucose | cytosol | 3.2.1.48 | WP_089342410.1 | -
L(+)-tartrate dehydratase | L-tartrate -> H2O + Oxaloacetate | cytosol | 4.2.1.32 | WP_089345054.1 and WP_089345055.1 | -
Uridine hydrolase | H2O + Uridine -> D-Ribose + Uracil | cytosol | 3.2.2.3 | WP_089343497.1 | -
Xylose isomerase | D-Xylose <-> D-Xylulose | cytosol | 5.3.1.5 | WP_089345663.1 | -
Xylulokinase | ATP + D-Xylulose -> ADP + H+ + D-Xylulose 5-phosphate | cytosol | 2.7.1.17 | WP_089344076.1 or WP_089345226.1 or WP_089345396.1 | -
L-ribulose-phosphate 4-epimerase | L-Ribulose 5-phosphate <-> D-Xylulose 5-phosphate | cytosol | 5.1.3.4 | WP_089345224.1 | -
L-xylulokinase | ATP + L-Xylulose -> ADP + H+ + L-Xylulose 5-phosphate | cytosol | 2.7.1.53 | WP_089345826.1 | -
L-xylulose 5-phosphate 3-epimerase | L-Xylulose 5-phosphate -> L-Ribulose 5-phosphate | cytosol | 5.1.3.22 | WP_089345224.1 | -
Gamma-glutamyl-gamma aminobutyric acid dehydrogenase | Gamma-glutamyl-gamma-butyraldehyde + H2O + NADP+ <-> Gamma-glutamyl-gamma aminobutyric acid + 2 H+ + NADPH | cytosol | 1.2.1.- | WP_089344155.1 | -
Gamma-glutamyl-gamma-aminobutyric acid hydrolase | Gamma-glutamyl-gamma aminobutyric acid + H2O -> 4-Aminobutanoate + L-Glutamate | cytosol | 3.5.1.94 | - | -
Gamma glutamyl putrescine synthase | ATP + L-Glutamate + Putrescine -> ADP + Gamma-glutamyl-putrescine + H+ + Phosphate | cytosol | 6.3.1.11 | WP_089343417.1 | -
Gamma glutamyl putrescine oxidase | Gamma-glutamyl-putrescine + H2O + O2 -> Gamma-glutamyl-gamma-butyraldehyde + Hydrogen peroxide + Ammonium | cytosol | - | WP_089343418.1 | -